Organism: Aegilops tauschii
Source: MapMan bin assignment (PLAZA 5.0)

Genes assigned to this bin (2):
- AET1Gv20344900
- AET4Gv20563200

MapMan bin: RNA biosynthesis > RNA polymerase II-dependent transcription > transcription initiation > TFIIf basal transcription factor heterodimer > subunit alpha
Identifier: 15.3.3.4.1
Parent bin: RNA biosynthesis > RNA polymerase II-dependent transcription > transcription initiation > TFIIf basal transcription factor heterodimer
